A KEGG organism pathway
Organism: Aquisphaera giovannonii (Prokaryotes > Bacteria > Planctomycetota > Aquisphaera)
Projected from a reference pathway through KEGG orthologs, so not all of it need apply to this organism.

[Reaction sequence 1 (genes listed for only part of it)]
1. Chorismate => 3-[(1-Carboxyvinyl)oxy]benzoate. Chorismate <=> 3-[(1-Carboxyvinyl)oxy]benzoate + H2O (R10666, EC 4.2.1.151). Catalysed by chorismate dehydratase: mqnA (OJF2_18030).
2. 3-[(1-Carboxyvinyl)oxy]benzoate => 6-Amino-6-deoxyfutalosine. S-Adenosyl-L-methionine + 3-[(1-Carboxyvinyl)oxy]benzoate + H2O <=> 6-Amino-6-deoxyfutalosine + L-Methionine + HCO3- (R10667, EC 2.5.1.120). Catalysed by aminodeoxyfutalosine synthase: mqnE_2 (OJF2_56500).
3. 6-Amino-6-deoxyfutalosine => Futalosine. 6-Amino-6-deoxyfutalosine + H2O <=> Futalosine + Ammonia (R10695, EC 3.5.4.40). Catalysed by aminodeoxyfutalosine deaminase: OJF2_17990.
4. Futalosine => Dehypoxanthine futalosine. Reaction R08587. No gene is listed for this step.
5. Dehypoxanthine futalosine => Cyclic dehypoxanthine futalosine. Dehypoxanthine futalosine + S-Adenosyl-L-methionine <=> Cyclic dehypoxanthine futalosine + 5'-Deoxyadenosine + L-Methionine (R08588, EC 1.21.98.1). Catalysed by cyclic dehypoxanthinyl futalosine synthase: mqnE_1 (OJF2_18020).
6. Cyclic dehypoxanthine futalosine => 1,4-Dihydroxy-6-naphthoate. Cyclic dehypoxanthine futalosine <=> 1,4-Dihydroxy-6-naphthoate + Glycerone (R08589, EC 4.1.99.29). Catalysed by 5,8-dihydroxy-2-naphthoate synthase: mqnD (OJF2_49940).

[Further reactions]
* (1R,6R)-6-Hydroxy-2-succinylcyclohexa-2,4-diene-1-carboxylate => 2-Succinylbenzoate. 2-Succinylbenzoate + H2O <=> (1R,6R)-6-Hydroxy-2-succinylcyclohexa-2,4-diene-1-carboxylate (R04031, EC 4.2.1.113). Catalysed by o-succinylbenzoate synthase: menC_1 (OJF2_21470), menC_2 (OJF2_23270).
* 4-Hydroxybenzoate + all-trans-Polyprenyl diphosphate => 4-Hydroxy-3-polyprenylbenzoate. all-trans-Polyprenyl diphosphate + 4-Hydroxybenzoate <=> 4-Hydroxy-3-polyprenylbenzoate + Diphosphate (R05000, EC 2.5.1.39). Catalysed by 4-hydroxybenzoate polyprenyltransferase: ubiA (OJF2_56490).
* 2-Methoxy-6-all-trans-polyprenyl-1,4-benzoquinol => 5-Methoxy-2-methyl-3-(all-trans-polyprenyl)benzene-1,4-diol. S-Adenosyl-L-methionine + 2-Methoxy-6-all-trans-polyprenyl-1,4-benzoquinol <=> S-Adenosyl-L-homocysteine + 5-Methoxy-2-methyl-3-(all-trans-polyprenyl)benzene-1,4-diol (R09737, EC 2.1.1.201). Catalysed by demethylmenaquinone methyltransferase / 2-methoxy-6-polyprenyl-1,4-benzoquinol methylase: ubiE_7 (OJF2_56460).
* Demethylmenaquinol => Menaquinol. Demethylmenaquinol + S-Adenosyl-L-methionine <=> Menaquinol + S-Adenosyl-L-homocysteine (R09736, EC 2.1.1.163). Catalysed by demethylmenaquinone methyltransferase / 2-methoxy-6-polyprenyl-1,4-benzoquinol methylase: ubiE_7.
* 4-Hydroxy-3-polyprenylbenzoate => 2-Polyprenylphenol. 2-Polyprenylphenol + CO2 <=> 4-Hydroxy-3-polyprenylbenzoate (R04985, EC 4.1.1.98). Catalysed by 4-hydroxy-3-polyprenylbenzoate decarboxylase: OJF2_60540; flavin prenyltransferase: ubiX (OJF2_55100).
* Phylloquinone => Phylloquinol. Phylloquinone + NADH + H+ <=> Phylloquinol + NAD+ (R03816, EC 1.6.5.2). Catalysed by NAD(P)H dehydrogenase (quinone): pnpB (OJF2_63070); NAD(P)H dehydrogenase (quinone): qorB (OJF2_71930).
* Menaquinone => Menaquinol. Menaquinone + H+ + NADH <=> Menaquinol + NAD+ (R02964, EC 1.6.5.2). Catalysed by NAD(P)H dehydrogenase (quinone): pnpB; NAD(P)H dehydrogenase (quinone): qorB.
* 2-Polyprenyl-6-methoxy-1,4-benzoquinone + S-Adenosyl-L-methionine <=> 2-Polyprenyl-3-methyl-6-methoxy-1,4-benzoquinone + S-Adenosyl-L-homocysteine (R08774). Catalysed by demethylmenaquinone methyltransferase / 2-methoxy-6-polyprenyl-1,4-benzoquinol methylase: ubiE_7.

This pathway is Ubiquinone and other terpenoid-quinone biosynthesis - Aquisphaera giovannonii.
KEGG pathway agv00130
Class: Metabolism > Metabolism of cofactors and vitamins
